Organism: Sorghum bicolor
Source: MapMan bin assignment (PLAZA 5.0)

Genes assigned to this bin (1):
- LOC8065147 (uncharacterized LOC8065147)

MapMan bin: RNA processing > RNA modification > mRNA methylation > adenosine N6-methylation > adenosine N6-methyltransferase complex > regulatory component VIR
Identifier: 16.5.8.1.1.4
Parent bin: RNA processing > RNA modification > mRNA methylation > adenosine N6-methylation > adenosine N6-methyltransferase complex
